Pathway: Chloroalkane and chloroalkene degradation - Syntrophotalea acetylenica
KEGG pathway pace00625
Organism: Syntrophotalea acetylenica (Prokaryotes > Bacteria > Thermodesulfobacteriota > Syntrophotalea)
Projected from a reference pathway through KEGG orthologs, so not all of it need apply to this organism.
Class: Metabolism > Xenobiotics biodegradation and metabolism

Reactions
- trans-3-Chloro-2-propene-1-ol => trans-3-Chloroallyl aldehyde. trans-3-Chloro-2-propene-1-ol + NAD+ <=> trans-3-Chloroallyl aldehyde + NADH + H+ (R05233, EC 1.1.1.1). Catalysed by acetaldehyde dehydrogenase / alcohol dehydrogenase: A6070_02230, A6070_04965, A6070_10745; alcohol dehydrogenase: A6070_10675, A6070_13980, A6070_13985, A6070_14605.
- cis-3-Chloro-2-propene-1-ol => cis-3-Chloroallyl aldehyde. cis-3-Chloro-2-propene-1-ol + NAD+ <=> cis-3-Chloroallyl aldehyde + NADH + H+ (R05234, EC 1.1.1.1). Catalysed by acetaldehyde dehydrogenase / alcohol dehydrogenase: A6070_02230, A6070_04965, A6070_10745; alcohol dehydrogenase: A6070_10675, A6070_13980, A6070_13985, A6070_14605.
- Acetylene => Acetaldehyde. Acetaldehyde <=> Acetylene + H2O (R05380, EC 4.2.1.112). Catalysed by acetylene hydratase: A6070_04635.
- Acetylene => Ethylene. Acetylene + Reduced ferredoxin + 2 H+ + ATP + H2O <=> Ethylene + Oxidized ferredoxin + ADP + Orthophosphate (R05496, EC 1.18.6.1). Catalysed by nitrogenase molybdenum-iron protein alpha chain: A6070_04795; nitrogenase molybdenum-iron protein beta chain: A6070_04790.
